alpha-Linolenic acid metabolism - Eupeodes corollae
KEGG pathway ecoe00592
Organism: Eupeodes corollae (Eukaryotes > Animals > Insects > Diptera)
Derived from the reference map by orthology, which does not show that the pathway is active here.
Class: Metabolism > Lipid metabolism

Reactions
OPC8-CoA => trans-2-Enoyl-OPC8-CoA. OPC8-CoA + FAD <=> trans-2-Enoyl-OPC8-CoA + FADH2 (R07888, EC 1.3.3.6). Catalysed by acyl-CoA oxidase: 129948988, ACOX1 (129948989), 129949873, Acox3 (129954232).
OPC6-CoA => trans-2-Enoyl-OPC6-CoA. OPC6-CoA + FAD <=> trans-2-Enoyl-OPC6-CoA + FADH2 (R07892, EC 1.3.3.6). Catalysed by acyl-CoA oxidase: 129948988, ACOX1, 129949873, Acox3.
OPC4-CoA => trans-2-Enoyl-OPC4-CoA. OPC4-CoA + FAD <=> trans-2-Enoyl-OPC4-CoA + FADH2 (R07896, EC 1.3.3.6). Catalysed by acyl-CoA oxidase: 129948988, ACOX1, 129949873, Acox3.
Phosphatidylcholine => (9Z,12Z,15Z)-Octadecatrienoic acid. Phosphatidylcholine + H2O <=> 1-Acyl-sn-glycero-3-phosphocholine + (9Z,12Z,15Z)-Octadecatrienoic acid (R07859, EC 3.1.1.4). Catalysed by secretory phospholipase A2: 129938791, 129939082, 129939083, GXIVsPLA2 (129942498), 129946203, 129947164, GIIIspla2 (129947691); calcium-independent phospholipase A2: iPLA2-VIA (129945472).
